Pathway: Peroxisome - Papio anubis (olive baboon)
KEGG pathway panu04146
Organism: Papio anubis (olive baboon) (Eukaryotes > Animals > Mammals > Primates)
Genes are placed on KEGG's reference pathway by orthology. The organism may not use every step.
Class: Cellular Processes > Transport and catabolism

Interactions and regulation (reference wiring, genes placed by orthology)
PEX1 is linked to PEX6 (relation type not given).
PEX6 is linked to PEX26 (relation type not given).
PEX7 is linked to PEX5L/PEX5 (relation type not given).
PEX5L/PEX5 is linked to PEX14 (relation type not given).
PEX13 is linked to PEX14 (relation type not given).

Genes
IDH2 (101000038): isocitrate dehydrogenase [NADP], mitochondrial isoform X1 [K00031; EC 1.1.1.42]
IDH1 (101018737): isocitrate dehydrogenase [NADP] cytoplasmic [K00031; EC 1.1.1.42]
116275317: LOW QUALITY PROTEIN: isocitrate dehydrogenase [NADP] cytoplasmic-like [K00031; EC 1.1.1.42]
XDH (101025208): xanthine dehydrogenase/oxidase isoform X1 [K00106; EC 1.17.1.4, 1.17.3.2]
ACOX3 (101011880): peroxisomal acyl-coenzyme A oxidase 3 isoform X1 [K00232; EC 1.3.3.6]
ACOX1 (101014975): peroxisomal acyl-coenzyme A oxidase 1 isoform X1 [K00232; EC 1.3.3.6]
DDO (101010345): D-aspartate oxidase isoform X1 [K00272; EC 1.4.3.1]
DAO (101009800): D-amino-acid oxidase isoform X1 [K00273; EC 1.4.3.3]
PIPOX (101012223): peroxisomal sarcosine oxidase [K00306; EC 1.5.3.1, 1.5.3.7]
PAOX (101023302): peroxisomal N(1)-acetyl-spermine/spermidine oxidase isoform X1 [K00308; EC 1.5.3.13]
PHYH (100462930): phytanoyl-CoA dioxygenase, peroxisomal [K00477; EC 1.14.11.18]
CRAT (101022174): carnitine O-acetyltransferase isoform X1 [K00624; EC 2.3.1.7]
GNPAT (101007376): dihydroxyacetone phosphate acyltransferase isoform X1 [K00649; EC 2.3.1.42]
BAAT (101007875): bile acid-CoA:amino acid N-acyltransferase isoform X1 [K00659; EC 2.3.1.65, 3.1.2.27, 3.1.2.2]
AGPS (101026484): alkyldihydroxyacetonephosphate synthase, peroxisomal isoform X1 [K00803; EC 2.5.1.26]
AGXT (101012892): serine--pyruvate aminotransferase [K00830; EC 2.6.1.44, 2.6.1.45, 2.6.1.51]
MVK (101019683): mevalonate kinase isoform X1 [K00869; EC 2.7.1.36]
MLYCD (101008959): malonyl-CoA decarboxylase, mitochondrial isoform X2 [K01578; EC 4.1.1.9]
HMGCLL1 (101014861): 3-hydroxymethyl-3-methylglutaryl-CoA lyase, cytoplasmic isoform X1 [K01640; EC 4.1.3.4]
HMGCL (101017650): hydroxymethylglutaryl-CoA lyase, mitochondrial isoform X1 [K01640; EC 4.1.3.4]
AMACR (100126715): alpha-methylacyl-CoA racemase [K01796; EC 5.1.99.4]
ACSL6 (100137537): long-chain-fatty-acid--CoA ligase 6 [K01897; EC 6.2.1.3]
ACSL4 (101000502): long-chain-fatty-acid--CoA ligase 4 isoform X1 [K01897; EC 6.2.1.3]
ACSL3 (101019454): long-chain-fatty-acid--CoA ligase 3 isoform X1 [K01897; EC 6.2.1.3]
ACSL1 (101025016): long-chain-fatty-acid--CoA ligase 1 isoform X5 [K01897; EC 6.2.1.3]
ACSL5 (101025657): long-chain-fatty-acid--CoA ligase 5 [K01897; EC 6.2.1.3]
NUDT12 (100997687): peroxisomal NADH pyrophosphatase NUDT12 isoform X2 [K03426; EC 3.6.1.22]
NUDT13 (101000170): nucleoside diphosphate-linked moiety X motif 13 isoform X1 [K03426; EC 3.6.1.22]
CAT (101013655): LOW QUALITY PROTEIN: catalase [K03781; EC 1.11.1.6]
SOD2 (101000707): superoxide dismutase [Mn], mitochondrial [K04564; EC 1.15.1.1]
SOD1 (101009607): superoxide dismutase [Cu-Zn] [K04565; EC 1.15.1.1]
ABCD1 (101015478): ATP-binding cassette sub-family D member 1 [K05675; EC 7.6.2.4]
ABCD2 (101025067): ATP-binding cassette sub-family D member 2 [K05676; EC 7.6.2.4]
ABCD3 (101019553): ATP-binding cassette sub-family D member 3 isoform X3 [K05677; EC 7.6.2.4]
101011797: ATP-binding cassette sub-family D member 4 isoform X2 [K05678; EC 7.6.2.8]
116275703: LOW QUALITY PROTEIN: ATP-binding cassette sub-family D member 4-like [K05678; EC 7.6.2.8]
CROT (101007882): LOW QUALITY PROTEIN: peroxisomal carnitine O-octanoyltransferase [K05940; EC 2.3.1.137]
PEX2 (101002952): peroxin-2 [K06664; EC 2.3.2.27, 2.3.2.36]
ACAA1 (101006829): 3-ketoacyl-CoA thiolase, peroxisomal [K07513; EC 2.3.1.16]
EHHADH (100997048): peroxisomal bifunctional enzyme isoform X1 [K07514; EC 4.2.1.17, 1.1.1.35, 5.3.3.8]
PECR (101006232): peroxisomal trans-2-enoyl-CoA reductase [K07753; EC 1.3.1.38]
EPHX2 (101025043): bifunctional epoxide hydrolase 2 isoform X1 [K08726; EC 3.3.2.10, 3.1.3.76]
100998161: very long-chain acyl-CoA synthetase isoform X1 [K08746; EC 6.2.1.-, 6.2.1.3]
116275846: very long-chain acyl-CoA synthetase-like isoform X1 [K08746; EC 6.2.1.-, 6.2.1.3]
SCP2 (101014099): non-specific lipid-transfer protein isoform X1 [K08764; EC 2.3.1.176]
ACOX2 (101010658): peroxisomal acyl-coenzyme A oxidase 2 isoform X1 [K10214; EC 1.17.99.3]
101009538: dehydrogenase/reductase SDR family member 4 [K11147; EC 1.1.-.-]
101012719: dehydrogenase/reductase SDR family member 4 [K11147; EC 1.1.-.-]
PRDX5 (101010788): peroxiredoxin-5, mitochondrial isoform X1 [K11187; EC 1.11.1.24]
HAO2 (101018140): hydroxyacid oxidase 2 isoform X2 [K11517; EC 1.1.3.15]
HAO1 (101025884): hydroxyacid oxidase 1 [K11517; EC 1.1.3.15]
ACOT8 (101008538): acyl-coenzyme A thioesterase 8 isoform X1 [K11992; EC 3.1.2.27]
HACL1 (101016987): 2-hydroxyacyl-CoA lyase 1 isoform X1 [K12261; EC 4.1.2.63]
HSD17B4 (101004327): peroxisomal multifunctional enzyme type 2 [K12405; EC 1.1.1.-, 4.2.1.107, 4.2.1.119]
ECH1 (100997211): delta(3,5)-Delta(2,4)-dienoyl-CoA isomerase, mitochondrial isoform X2 [K12663; EC 5.3.3.21]
DECR2 (100137284): peroxisomal 2,4-dienoyl-CoA reductase [K13237; EC 1.3.1.124]
ECI2 (101020890): enoyl-CoA delta isomerase 2, mitochondrial isoform X1 [K13239; EC 5.3.3.8]
101019718: nitric oxide synthase, inducible [K13241; EC 1.14.13.39]
PMVK (101000669): phosphomevalonate kinase isoform X2 [K13273; EC 2.7.4.2]
PRDX1 (100997966): peroxiredoxin-1 [K13279; EC 1.11.1.24]
GSTK1 (101006611): glutathione S-transferase kappa 1 isoform X1 [K13299; EC 2.5.1.18]
PEX16 (101010914): peroxin-16 [K13335]
PEX3 (101014979): peroxin-3 [K13336]
PEX19 (103877168): peroxin-19 [K13337]
PEX1 (101016271): peroxin-1 [K13338; EC 3.6.4.-]
PEX6 (101008122): peroxin-6 [K13339; EC 3.6.4.-]
PEX26 (101010395): peroxin-26 [K13340]
PEX7 (101002571): peroxin-7 [K13341]
PEX5L (100999396): peroxin-5 [K13342]
PEX5 (101007469): peroxin-5 [K13342]
PEX14 (101009463): peroxin-14 [K13343]
PEX13 (101003903): peroxin-13 [K13344]
PEX12 (101019594): peroxin-12 [K13345]
PEX10 (101022138): peroxin-10 [K13346; EC 2.3.2.27]
PXMP2 (101014450): peroxisomal membrane protein 2 [K13347]
MPV17 (101001814): protein Mpv17 [K13348]
MPV17L2 (101011411): protein Mpv17 [K13348]
PXMP4 (100998542): peroxisomal membrane protein 4 [K13350]
PEX11A (101026928): peroxin-11A [K13351]
PEX11G (101013435): peroxin-11C [K13353]
SLC25A17 (101023309): solute carrier family 25 (peroxisomal adenine nucleotide transporter), member 17 [K13354]
NUDT19 (101008731): nucleoside diphosphate-linked moiety X motif 19 [K13355; EC 3.6.1.77]
FAR2 (101004240): fatty acyl-CoA reductase 2 [K13356; EC 1.2.1.84]
FAR1 (101023098): fatty acyl-CoA reductase 1 isoform X2 [K13356; EC 1.2.1.84]
NUDT7 (101023871): peroxisomal coenzyme A diphosphatase NUDT7 isoform X1 [K17879; EC 3.6.1.77]
